# Novobiocin biosynthesis - Flavobacterium crocinum
KEGG pathway fcr00401
Organism: Flavobacterium crocinum (Prokaryotes > Bacteria > Bacteroidota > Flavobacterium)
Derived from the reference map by orthology, which does not show that the pathway is active here.
Class: Metabolism > Biosynthesis of other secondary metabolites

Reactions
- L-Tyrosine <=> 3-(4-Hydroxyphenyl)pyruvate. L-Tyrosine + 2-Oxoglutarate <=> 3-(4-Hydroxyphenyl)pyruvate + L-Glutamate (R00734, EC 2.6.1.1, 2.6.1.9). Catalysed by aspartate aminotransferase: HYN56_12485; histidinol-phosphate aminotransferase: hisC (HYN56_17770).
- Prephenate => 3-(4-Hydroxyphenyl)pyruvate. Prephenate + NAD+ <=> 3-(4-Hydroxyphenyl)pyruvate + CO2 + NADH + H+ (R01728, EC 1.3.1.12). Catalysed by prephenate dehydrogenase: HYN56_02625.
